Organism: Pseudidiomarina halophila. Proteins placed by automatic annotation (unreviewed entries).

Sub-pathway: L-alanine and anthranilate from L-kynurenine
Step 1 of 1: kynureninase (EC 3.7.1.3). Genes: kynU (CWI69_11255, A0A432XSH0)
  3-hydroxy-L-kynurenine + H2O = 3-hydroxyanthranilate + L-alanine + H(+) [RHEA:25143]
  L-kynurenine + H2O = anthranilate + L-alanine + H(+) [RHEA:16813]

Pathway: L-kynurenine degradation (amino-acid degradation) in Pseudidiomarina halophila.
